A KEGG organism pathway
Organism: Myotis myotis (greater mouse-eared bat) (Eukaryotes > Animals > Mammals > Chiroptera)
The steps and any description are KEGG's general ones. This genome's genes are matched to them by orthology.

[Interactions and regulation (reference wiring, genes placed by orthology)]
LAMC3 group (LAMC3, LAMB4, LAMA2, LAMA1, LAMA3, LAMA5, LAMA4, LAMB1, LAMB2, LAMB3, LAMC1, LAMC2) activates the complex of ITGB1 + ITGA3.
VCAM1 activates the complex of ITGA9 + ITGB1.
FN1 activates the complex of ITGB1 + ITGA5.
FN1 activates the complex of ITGAV + ITGB1.
COL1A2 group (COL1A2, COL1A1, COL2A1, COL4A2, COL4A1, COL4A6, COL4A5, COL4A4, COL4A3, COL6A3, COL6A6, COL6A5, COL6A2, COL6A1, COL9A1, COL9A3, COL9A2, 118668195 [COL6A]) activates the complex of ITGB1 + ITGA1.
LAMC3 group activates the complex of ITGB1 + ITGA1.
COL1A2 group activates the complex of ITGA2 + ITGB1.
LAMC3 group activates the complex of ITGA2 + ITGB1.
CHAD activates the complex of ITGA2 + ITGB1.
RELN activates the complex of ITGB1 + ITGA3.
THBS4 group (THBS4, COMP, THBS2, THBS3, THBS1) activates the complex of ITGB1 + ITGA3.
LAMC3 group activates the complex of ITGB1 + ITGA6.
SPP1 activates the complex of ITGA9 + ITGB1.
TNC group (TNC, TNN, TNR, TNXB) activates the complex of ITGA9 + ITGB1.
VCAM1 activates the complex of ITGB1 + ITGA4.
ICAM4 activates the complex of ITGB1 + ITGA4.
MADCAM1 activates the complex of ITGB1 + ITGA4.
CDH1 activates the complex of ITGAE + ITGB7.
ICAM1 group (ICAM1, ICAM2, ICAM3, ICAM4) activates the complex of ITGAL + ITGB2.
C3 activates ITGB2.
ICAM1/ICAM4 activates ITGB2.
FGA/FGB/FGG activates ITGB2.
FN1 activates the complex of ITGA8 + ITGB1.
VTN activates the complex of ITGA8 + ITGB1.
TNC group activates the complex of ITGA8 + ITGB1.
FBN1 activates the complex of ITGB1 + ITGA5.
DSPP activates the complex of ITGB1 + ITGA5.
SPP1 activates the complex of ITGB1 + ITGA5.
THBS4 group activates the complex of ITGB1 + ITGA5.
SPP1 activates the complex of ITGAV + ITGB1.
VTN activates the complex of ITGAV + ITGB1.
VTN activates the complex of ITGAV + ITGB3.
FN1 activates the complex of ITGAV + ITGB3.
VWF activates the complex of ITGAV + ITGB3.
SPP1 activates the complex of ITGAV + ITGB3.
COL1A2 group activates the complex of ITGA10 + ITGB1.
COL1A2 group activates the complex of ITGA11 + ITGB1.
LAMC3 group activates the complex of ITGB1 + ITGA7.
LAMC3 group activates the complex of ITGA6 + ITGB4.
FN1 activates the complex of ITGA4 + ITGB7.
FN1 activates the complex of ITGB1 + ITGA4.
SPP1 activates the complex of ITGB1 + ITGA4.
THBS4 group activates the complex of ITGB1 + ITGA4.
MADCAM1 activates the complex of ITGA4 + ITGB7.
VCAM1 activates the complex of ITGA4 + ITGB7.
C3 activates the complex of ITGAX + ITGB2.
ICAM1/ICAM4 activates the complex of ITGAX + ITGB2.
FGA/FGB/FGG activates the complex of ITGAX + ITGB2.
ICAM3 activates the complex of ITGAD + ITGB2.
VCAM1 activates the complex of ITGAD + ITGB2.
FGA/FGB/FGG activates the complex of ITGAD + ITGB2.
The complex of NPNT + FREM2/FREM1 + FRAS1 activates the complex of ITGA8 + ITGB1.
FN1 activates the complex of ITGA2B + ITGB3.
VWF activates the complex of ITGA2B + ITGB3.
THBS4 group activates the complex of ITGA2B + ITGB3.
FGA/FGB/FGG activates the complex of ITGA2B + ITGB3.
THBS4 group activates the complex of ITGAV + ITGB3.
VTN activates the complex of ITGAV + ITGB5.
IBSP activates the complex of ITGAV + ITGB5.
SPP1 activates the complex of ITGAV + ITGB5.
DMP1 activates the complex of ITGAV + ITGB3.
FGA/FGB/FGG activates the complex of ITGAV + ITGB3.
TGFB1 activates the complex of ITGAV + ITGB5.
SPP1 activates the complex of ITGA4 + ITGB7.
FN1 activates the complex of ITGAD + ITGB2.
VTN activates the complex of ITGA2B + ITGB3.
FN1 activates the complex of ITGB6 + ITGAV.
TNC group activates the complex of ITGB6 + ITGAV.
FN1 activates the complex of ITGB8 + ITGAV.
DSPP activates the complex of ITGB6 + ITGAV.
TGFB1 activates the complex of ITGB6 + ITGAV.
TGFB1 activates the complex of ITGB8 + ITGAV.
CHAD group (LAMC3, CHAD, COL1A2, COL1A1, COL2A1, COL4A2, COL4A1, COL4A6, COL4A5, COL4A4, COL4A3, COL6A3, COL6A6, COL6A5, COL6A2, COL6A1, COL9A1, COL9A3, COL9A2, THBS4, COMP, THBS2, THBS3, FREM2, FREM1, DMP1, DSPP, FBN1, FGA, FGB, FGG, LAMB4, FN1, NPNT, LAMA2, LAMA1, TNC, TNN, TNR, TNXB, IBSP, ICAM1, ICAM2, ICAM3, ICAM4, LAMA3, LAMA5, LAMA4, LAMB1, LAMB2, LAMB3, LAMC1, LAMC2, RELN, SPP1, TGFB1, THBS1, C3, VCAM1, VTN, VWF, FRAS1, MADCAM1, CDH1, 118668195 [COL6A]) activates the complex of ITGB1 group (ITGB1, ITGB2, ITGB3, ITGB4, ITGB5, ITGB6, ITGB7, ITGB8) + ITGA11 group (ITGA11, ITGA6, ITGA1, ITGA2, ITGA2B, ITGA3, ITGA4, ITGA5, ITGA7, ITGA9, ITGAD, ITGAE, ITGAL, ITGAV, ITGAX, ITGA10, ITGA8).
The complex of ITGB1 group + ITGA11 group activates FLNA/FLNB, TLN2/TLN1, VCL, PXN, ACTN1/ACTN4, FERMT2/FERMT1/FERMT3, the complex of PARVB/PARVG/PARVA + LIMS2/LIMS1 + ILK, PTK2 and SRC.
PXN activates ACTB/ACTG1/118674776 [ACTB_G1].
VCL activates ACTB/ACTG1/118674776 [ACTB_G1].
TLN2/TLN1 activates ACTB/ACTG1/118674776 [ACTB_G1].
FLNA/FLNB activates ACTB/ACTG1/118674776 [ACTB_G1].
The complex of PARVB/PARVG/PARVA + LIMS2/LIMS1 + ILK activates ACTB/ACTG1/118674776 [ACTB_G1] and ARHGEF6.
ARHGEF6 activates RAC1/RAC2/RAC3 and CDC42.
CDC42 indirectly activates ACTB/ACTG1/118674776 [ACTB_G1].
RAC1/RAC2/RAC3 indirectly activates ACTB/ACTG1/118674776 [ACTB_G1].
ACTN1/ACTN4 activates ACTB/ACTG1/118674776 [ACTB_G1].
SRC activates PIK3R1 group (PIK3R1, PIK3R2, PIK3CB, PIK3CA, PIK3CD, 118675217 [PIK3R1_2_3]).
PIK3R1 group indirectly activates AKT1/AKT2/AKT3.
AKT1/AKT2/AKT3 activates MTOR by phosphorylation.
PTK2 activates PIK3R1 group.
ILK inhibits GSK3B by phosphorylation.
ILK activates AKT1/AKT2/AKT3 by phosphorylation.
GSK3B inhibits CTNNB1 by phosphorylation.
CTNNB1 indirectly activates CCND1/CCND2/CCND3.
EGF group (EGF, VEGFC, VEGFD, HGF, IGF1, PDGFA, PDGFB, PGF, PDGFC, PDGFD, VEGFA, VEGFB) activates EGFR group (EGFR, ERBB2, FLT1, FLT4, IGF1R, KDR, MET, PDGFRA, PDGFRB, 118654202 [FLT1]).
EGFR group binds NCK2.
NCK2 binds LIMS2/LIMS1.

[Genes]
PIK3CB (118668125): phosphatidylinositol 4,5-bisphosphate 3-kinase catalytic subunit beta isoform isoform X1 [K00922; EC 2.7.1.153]
PIK3CA (118675045): phosphatidylinositol 4,5-bisphosphate 3-kinase catalytic subunit alpha isoform isoform X1 [K00922; EC 2.7.1.153]
PIK3CD (118677590): phosphatidylinositol 4,5-bisphosphate 3-kinase catalytic subunit delta isoform isoform X1 [K00922; EC 2.7.1.153]
CTNNB1 (118668371): catenin beta-1 isoform X1 [K02105]
PIK3R1 (118656203): phosphatidylinositol 3-kinase regulatory subunit alpha isoform X1 [K02649]
PIK3R2 (118657573): phosphatidylinositol 3-kinase regulatory subunit beta isoform X1 [K02649]
118675217: phosphatidylinositol 3-kinase regulatory subunit gamma isoform X1 [K02649]
GSK3B (118675932): glycogen synthase kinase-3 beta isoform X1 [K03083; EC 2.7.11.26]
VWF (118650211): von Willebrand factor [K03900]
FGA (118658458): fibrinogen alpha chain [K03903]
FGB (118659125): fibrinogen beta chain [K03904]
FGG (118659087): fibrinogen gamma chain isoform X1 [K03905]
C3 (118658864): LOW QUALITY PROTEIN: complement C3 [K03990]
EGF (118672981): pro-epidermal growth factor [K04357]
PDGFA (118658213): platelet-derived growth factor subunit A isoform X1 [K04359]
EGFR (118665909): epidermal growth factor receptor isoform X1 [K04361; EC 2.7.10.1]
PDGFRA (118668634): platelet-derived growth factor receptor alpha isoform X1 [K04363; EC 2.7.10.1]
RAC1 (118657696): ras-related C3 botulinum toxin substrate 1 isoform X1 [K04392]
CDC42 (118675144): cell division control protein 42 homolog isoform X1 [K04393]
FLNA (118653342): filamin-A isoform X1 [K04437]
AKT1 (118655031): RAC-alpha serine/threonine-protein kinase isoform X1 [K04456; EC 2.7.11.1]
AKT2 (118674834): RAC-beta serine/threonine-protein kinase [K04456; EC 2.7.11.1]
AKT3 (118678909): RAC-gamma serine/threonine-protein kinase isoform X1 [K04456; EC 2.7.11.1]
CCND1 (118665181): G1/S-specific cyclin-D1 isoform X1 [K04503]
THBS4 (118656424): thrombospondin-4 [K04659]
COMP (118657572): cartilage oligomeric matrix protein [K04659]
THBS2 (118660255): thrombospondin-2 [K04659]
THBS3 (118672802): thrombospondin-3 [K04659]
ERBB2 (118671218): receptor tyrosine-protein kinase erbB-2 isoform X1 [K05083; EC 2.7.10.1]
IGF1R (118679204): insulin-like growth factor 1 receptor isoform X1 [K05087; EC 2.7.10.1]
PDGFRB (118658697): platelet-derived growth factor receptor beta isoform X1 [K05089; EC 2.7.10.1]
FLT1 (118650828): vascular endothelial growth factor receptor 1 isoform X1 [K05096; EC 2.7.10.1]
118654202: vascular endothelial growth factor receptor kdr-like [K05096; EC 2.7.10.1]
FLT4 (118658880): vascular endothelial growth factor receptor 3 isoform X1 [K05097; EC 2.7.10.1]
KDR (118668891): vascular endothelial growth factor receptor 2 isoform X1 [K05098; EC 2.7.10.1]
MET (118666481): hepatocyte growth factor receptor isoform X1 [K05099; EC 2.7.10.1]
VEGFA (118660010): vascular endothelial growth factor A [K05448]
VEGFC (118651245): vascular endothelial growth factor C [K05449]
VEGFD (118654158): vascular endothelial growth factor D isoform X1 [K05449]
PDGFC (118658606): platelet-derived growth factor C [K05450]
PDGFD (118664382): platelet-derived growth factor D isoform X1 [K05450]
IGF1 (118651145): insulin-like growth factor I isoform X1 [K05459]
HGF (118666274): hepatocyte growth factor isoform X1 [K05460]
LAMC1 (118672671): laminin subunit gamma-1 [K05635]
LAMB1 (118665985): laminin subunit beta-1 isoform X1 [K05636]
LAMA2 (118659861): laminin subunit alpha-2 isoform X1 [K05637]
LAMA1 (118663257): laminin subunit alpha-1 [K05637]
CDH1 (118674502): cadherin-1 isoform X1 [K05689]
ACTB (118659361): actin, cytoplasmic 1 [K05692]
ACTG1 (118671408): actin, cytoplasmic 2 [K05692]
118674776: LOW QUALITY PROTEIN: actin-like [K05692]
ACTN1 (118657071): alpha-actinin-1 isoform X1 [K05699]
ACTN4 (118674459): alpha-actinin-4 isoform X1 [K05699]
VCL (118670164): vinculin isoform X1 [K05700]
SRC (118662917): proto-oncogene tyrosine-protein kinase Src isoform X1 [K05704; EC 2.7.10.2]
FN1 (118661269): fibronectin isoform X1 [K05717]
ITGAL (118656453): integrin alpha-L isoform X1 [K05718]
ITGB1 (118676628): integrin beta-1 isoform X1 [K05719]
PTK2 (118670566): focal adhesion kinase 1 isoform X1 [K05725; EC 2.7.10.2]
ARHGEF6 (118653939): rho guanine nucleotide exchange factor 6 isoform X1 [K05729]
PXN (118678208): paxillin isoform X1 [K05760]
COL1A2 (118666213): collagen alpha-2(I) chain [K06236]
COL1A1 (118671908): collagen alpha-1(I) chain [K06236]
COL4A2 (118651398): collagen alpha-2(IV) chain [K06237]
COL4A1 (118651399): collagen alpha-1(IV) chain [K06237]
COL4A6 (118654149): collagen alpha-6(IV) chain isoform X1 [K06237]
COL4A5 (118654373): collagen alpha-5(IV) chain isoform X1 [K06237]
COL4A4 (118661805): collagen alpha-4(IV) chain isoform X1 [K06237]
COL4A3 (118661915): collagen alpha-3(IV) chain [K06237]
COL6A3 (118661519): collagen alpha-3(VI) chain isoform X1 [K06238]
COL6A6 (118668193): collagen alpha-6(VI) chain [K06238]
COL6A5 (118668194): collagen alpha-5(VI) chain isoform X1 [K06238]
118668195: collagen alpha-4(VI) chain-like [K06238]
COL6A2 (118676403): collagen alpha-2(VI) chain isoform X1 [K06238]
COL6A1 (118676671): collagen alpha-1(VI) chain [K06238]
LAMA3 (118662808): laminin subunit alpha-3 isoform X1 [K06240]
LAMA5 (118663687): laminin subunit alpha-5 [K06240]
LAMA4 (118660060): laminin subunit alpha-4 isoform X1 [K06241]
LAMB2 (118668489): laminin subunit beta-2 isoform X1 [K06243]
LAMB3 (118672717): laminin subunit beta-3 isoform X1 [K06244]
LAMB4 (118665984): laminin subunit beta-4 isoform X1 [K06245]
LAMC2 (118672978): laminin subunit gamma-2 isoform X1 [K06246]
LAMC3 (118666951): laminin subunit gamma-3 [K06247]
CHAD (118672321): chondroadherin [K06248]
RELN (118666027): reelin isoform X1 [K06249; EC 3.4.21.-]
SPP1 (118671281): osteopontin [K06250]
VTN (118672342): vitronectin [K06251]
TNC (118667101): tenascin isoform X1 [K06252]
TNN (118673566): tenascin-N [K06252]
TNR (118673756): tenascin-R isoform X1 [K06252]
TNXB (118679562): tenascin-X [K06252]
IBSP (118654608): bone sialoprotein 2 [K06253]
TLN2 (118653095): talin-2 isoform X1 [K06271]
TLN1 (118667335): talin-1 isoform X1 [K06271]
ILK (118664767): integrin-linked protein kinase [K06272; EC 2.7.11.1]
PARVB (118650371): beta-parvin isoform X1 [K06275]
PARVG (118650372): gamma-parvin isoform X1 [K06275]
PARVA (118664837): alpha-parvin isoform X1 [K06275]
ITGAX (118656724): integrin alpha-X isoform X1 [K06462]
ITGB2 (118676535): integrin beta-2 isoform X1 [K06464]
ITGA2B (118671403): integrin alpha-IIb isoform X1 [K06476]
ITGA1 (118655725): integrin alpha-1 isoform X1 [K06480]
ITGA2 (118655743): integrin alpha-2 isoform X1 [K06481]
ITGA3 (118671288): integrin alpha-3 [K06482]
ITGA4 (118661108): integrin alpha-4 isoform X1 [K06483]
ITGA5 (118650963): integrin alpha-5 isoform X1 [K06484]
ITGA6 (118661789): integrin alpha-6 isoform X1 [K06485]
ICAM3 (118658926): intercellular adhesion molecule 3 [K06486]
ITGAV (118661050): integrin alpha-V isoform X1 [K06487]
ICAM1 (118658133): intercellular adhesion molecule 1 isoform X1 [K06490]
ITGB3 (118671715): integrin beta-3 isoform X1 [K06493]
ICAM2 (118671593): intercellular adhesion molecule 2 isoform X1 [K06523]
ITGAE (118672008): integrin alpha-E [K06524]
ITGB4 (118671145): integrin beta-4 isoform X1 [K06525]
VCAM1 (118673373): vascular cell adhesion protein 1 isoform X1 [K06527]
ICAM4 (118658134): intercellular adhesion molecule 4 [K06581]
ITGA7 (118650215): integrin alpha-7 isoform X1 [K06583]
ITGA8 (118677239): integrin alpha-8 [K06584]
ITGA9 (118668336): integrin alpha-9 [K06585]
ITGA10 (118672990): integrin alpha-10 isoform X1 [K06586]
ITGA11 (118654530): integrin alpha-11 [K06587]
ITGB5 (118675382): integrin beta-5 [K06588]
ITGB6 (118661965): integrin beta-6 isoform X1 [K06589]
ITGB7 (118650229): integrin beta-7 isoform X1 [K06590]
ITGB8 (118666144): integrin beta-8 isoform X1 [K06591]
ITGAD (118656584): integrin alpha-D [K06594]
MADCAM1 (118657595): mucosal vascular addressin cell adhesion molecule 1 [K06779]
NPNT (118673360): nephronectin [K06824]
FBN1 (118651508): fibrillin 1 [K06825]
MTOR (118675322): serine/threonine-protein kinase mTOR isoform X1 [K07203; EC 2.7.11.1]
RAC2 (118651367): ras-related C3 botulinum toxin substrate 2 [K07860]
RAC3 (118671203): ras-related C3 botulinum toxin substrate 3 isoform X1 [K07861]
COL9A1 (118660173): collagen alpha-1(IX) chain [K08131]
COL9A3 (118663693): collagen alpha-3(IX) chain [K08131]
COL9A2 (118677314): collagen alpha-2(IX) chain [K08131]
CCND2 (118650032): G1/S-specific cyclin-D2 [K10151]
CCND3 (118660354): G1/S-specific cyclin-D3 isoform X1 [K10152]
TGFB1 (118674276): transforming growth factor beta-1 proprotein isoform X1 [K13375]
THBS1 (118649603): thrombospondin-1 [K16857]
VEGFB (118665372): vascular endothelial growth factor B isoform X1 [K16858]
PGF (118658139): placenta growth factor isoform X1 [K16859]
FERMT1 (118663084): fermitin family homolog 1 isoform X1 [K17082]
FERMT2 (118655465): kindlin 2 [K17083]
FERMT3 (118665368): fermitin family homolog 3 isoform X1 [K17084]
PDGFB (118651562): platelet-derived growth factor subunit B isoform X1 [K17386]
COL2A1 (118651665): collagen alpha-1(II) chain [K19719]
NCK2 (118679061): NCK adaptor protein 2 [K19862]
DMP1 (118654478): dentin matrix acidic phosphoprotein 1 [K23328]
LIMS2 (118661636): LIM and senescent cell antigen-like-containing domain protein 1/2 [K23354]
LIMS1 (118677385): LIM and senescent cell antigen-like-containing domain protein 1/2 [K23354]
FRAS1 (118670316): extracelluar matrix protein FRAS1 [K23379]
FREM2 (118650858): FRAS1-related extracelluar matrix protein 1/2 [K23380]
FREM1 (118667554): FRAS1-related extracelluar matrix protein 1/2 [K23380]
DSPP (118657361): dentin sialophosphoprotein [K23573]
FLNB (118667944): filamin-B isoform X1 [K27392]

Name of this pathway: Integrin signaling - Myotis myotis (greater mouse-eared bat)
KEGG pathway mmyo04518
